Complex: Predicted complex ERCC4-SLX4-XPA
Organism: Homo sapiens
Complex Portal accession: CPX-11436

Components:
- XPA (DNA repair protein complementing XP-A cells, UniProt P23025)
- SLX4 (Structure-specific endonuclease subunit SLX4, UniProt Q8IY92)
- ERCC4 (DNA repair endonuclease XPF, UniProt Q92889)

hu.MAP: huMAP3_03121.1
Evidence: machine learning method evidence used in automatic assertion (ECO:0008004)